Valine, leucine and isoleucine degradation in Bacillus filamentosus SGD 14
Subsystem of EMBL GEMs Bacillus filamentosus SGD 14, a genome-scale metabolic model of Bacillus filamentosus SGD 14. It holds 7 reactions and 9 genes.
The model file names no subsystems; reactions are grouped by the subsystem or pathway that their identifiers have in BiGG, VMH, KEGG or MetaCyc, so a group may be only a fragment of its pathway.

1. 3-hydroxyacyl-CoA dehydratase (3-hydroxyisobutyryl-CoA) (mitochondria) (ECOAH12), EC 4.2.1.17
   H2O + 2-Methylprop-2-enoyl-CoA → (S)-3-Hydroxyisobutyryl-CoA  (cytosol)

2. 2 Methylprop 2 enoyl CoA  2 Methylbut 2 enoyl CoA (ECOAH9ir), EC 4.2.1.17
   H2O + Trans-2-Methylbut-2-enoyl-CoA ⇌ (S)-3-Hydroxy-2-methylbutyryl-CoA  (cytosol)
   Genes: B1B01_RS11490 [WP_046217402_1] or B1B01_RS00980 [WP_085117678_1]

3. 3 hydroxyacyl CoA dehydrogenase  2 Methylacetoacetyl CoA (HACD9), EC 1.1.1.35
   NAD+ + (S)-3-Hydroxy-2-methylbutyryl-CoA ⇌ H+ + NADH + 2-Methyl-3-acetoacetyl-CoA  (cytosol)
   Genes: B1B01_RS18165 [WP_046218010_1]

4. 2-Methylacetyl-CoA thiolase (MACCOAT), EC 2.3.1.9
   CoA + 2-Methyl-3-acetoacetyl-CoA → Acetyl-CoA + Propanoyl-CoA  (cytosol)
   Genes: B1B01_RS02710 [WP_019391597_1] or B1B01_RS18160 [WP_019395001_1]

5. 2-oxoisovalerate dehydrogenase (acylating; 4-methyl-2-oxopentaoate) (OIVD1r), EC 1.2.1.25
   4-Methyl-2-oxopentanoate + CoA + NAD+ → CO2 + NADH + Isovaleryl-CoA  (cytosol)
   Genes: B1B01_RS02545 [WP_019391563_1] and B1B01_RS02550 [WP_019391564_1] and lpdA [WP_040056766_1] and B1B01_RS02555 [WP_046217844_1]

6. 2-oxoisovalerate dehydrogenase (acylating; 3-methyl-2-oxobutanoate) (OIVD2), EC 1.2.1.25
   3-Methyl-2-oxobutanoate + CoA + NAD+ → CO2 + NADH + Isobutyryl-CoA  (cytosol)
   Genes: B1B01_RS02545 [WP_019391563_1] and B1B01_RS02550 [WP_019391564_1] and lpdA [WP_040056766_1] and B1B01_RS02555 [WP_046217844_1]

7. 2-oxoisovalerate dehydrogenase (acylating; 3-methyl-2-oxopentanoate) (OIVD3), EC 1.2.1.25
   (S)-3-Methyl-2-oxopentanoate + CoA + NAD+ → CO2 + NADH + 2-Methylbutanoyl-CoA  (cytosol)
   Genes: B1B01_RS02545 [WP_019391563_1] and B1B01_RS02550 [WP_019391564_1] and lpdA [WP_040056766_1] and B1B01_RS02555 [WP_046217844_1]

Genes: B1B01_RS11490, B1B01_RS00980, B1B01_RS18165, B1B01_RS02710, B1B01_RS18160, B1B01_RS02545, B1B01_RS02550, lpdA, B1B01_RS02555